Organism: Nocardiopsis metallicus. Proteins placed by automatic annotation (unreviewed entries).

Other members. Genes: HNR07_000801 (A0A840W113)

Pathway: prephenate biosynthesis (metabolic intermediate biosynthesis) in Nocardiopsis metallicus.
